Prephenate biosynthesis in Pseudomyxococcus hansupus

Class: Metabolic intermediate biosynthesis. Proteins placed by automatic annotation (unreviewed entries).

Sub-pathway: prephenate from chorismate
Step 1 of 1: chorismate mutase (EC 5.4.99.5); prephenate dehydratase (EC 4.2.1.51). Genes: A176_003766 (A0A0H4WVK9)
  chorismate = prephenate [RHEA:13897]
  prephenate + H(+) = 3-phenylpyruvate + CO2 + H2O [RHEA:21648]
